Pantothenate and CoA biosynthesis in Emericella nidulans (strain FGSC A4 / ATCC 38163 / CBS 112.46 / NRRL 194 / M139)
Subsystem of Path2Models BMID000000141085, a genome-scale metabolic model of Emericella nidulans (strain FGSC A4 / ATCC 38163 / CBS 112.46 / NRRL 194 / M139). It holds 16 reactions and 21 genes.
The model assigns no subsystems; reactions are grouped by the KEGG pathway of their KEGG reaction, so a group may be only a fragment of its pathway. Arrows are two-way because the pipeline did not curate directions.

reaction | equation | compartment | EC | gene rule | PMID
5,6-Dihydrouracil amidohydrolase | H2O + 5,6-dihydrouracil <-> H(+) + N-carbamoyl-beta-alaninate | intracellular | 3.5.2.2 | AN1823_2 or AN8418_2 | -
pyruvate:pyruvate acetaldehydetransferase (decarboxylating) | H(+) + 2 pyruvate <-> CO(2) + 2-acetyllactate | intracellular | 2.2.1.6, 4.1.3.18 | AN4430_2 or AN4956_2 | -
2,3-Dihydroxy-3-methylbutanoate:NADP+ oxidoreductase (isomerizing) | H(+) + 2-acetyllactate + NADPH <-> NADP(+) + 2,3-dihydroxy-3-methylbutanoate | intracellular | 1.1.1.86 | AN2526_2 | -
2,3-Dihydroxy-3-methylbutanoate hydro-lyase | 2,3-dihydroxy-3-methylbutanoate <-> H2O + 3-methyl-2-oxobutanoate | intracellular | 4.2.1.9 | AN4058_2 or AN5138_2 or AN6346_2 or AN7358_2 | -
L-Valine:2-oxoglutarate aminotransferase | 3-methyl-2-oxobutanoate + L-glutamate <-> L-valine zwitterion + 2-oxoglutarate | intracellular | 2.6.1.42, 2.6.1.6 | AN0385_2 or AN4323_2 or AN7876_2 | -
5,10-Methylenetetrahydrofolate:3-methyl-2-oxobutanoate hydroxymethyltransferase | (6R)-5,10-methylenetetrahydrofolate + H2O + 3-methyl-2-oxobutanoate <-> (6S)-5,6,7,8-tetrahydrofolate + 2-dehydropantoate | intracellular | 2.1.2.11 | AN1778_2 | -
L-aspartate 1-carboxy-lyase (beta-alanine-forming) | H(+) + L-aspartate(1-) <-> CO(2) + beta-alanine zwitterion | intracellular | 4.1.1.11, 4.1.1.15 | AN5447_2 or AN7278_2 | -
(R)-Pantoate:beta-alanine ligase (AMP-forming) | H(+) + diphosphate(3-) + AMP + (R)-pantothenate <-> beta-alanine zwitterion + ATP + (R)-pantoate | intracellular | 6.3.2.1 | AN0205_2 | -
Pantothenate amidohydrolase | H2O + (R)-pantothenate <-> beta-alanine zwitterion + (R)-pantoate | intracellular | 3.5.1.22 | AN0205_2 | -
N-[(R)-4'-Phosphopantothenoyl]-L-cysteine carboxy-lyase | H(+) + N-[(R)-4-phosphonatopantothenoyl]-L-cysteinate <-> CO(2) + D-pantetheine 4'-phosphate | intracellular | 4.1.1.36 | AN4305_2 | -
ATP:pantothenate 4'-phosphotransferase | H(+) + D-pantetheine 4'-phosphate + ADP <-> pantetheine + ATP | intracellular | 2.7.1.33, 2.7.1.34 | AN9446_2 | -
CoA:apo-[acyl-carrier-protein] pantetheinephosphotransferase | CoA + apo-[acyl-carrier protein] <-> adenosine 3',5'-bisphosphate + holo-[acyl-carrier protein] | intracellular | 2.7.8.-, 2.7.8.7 | AN7043_2 or AN6140_2 | -
ATP:pantothenate 4'-phosphotransferase | H(+) + N-[(R)-4-phosphonatopantothenoyl]-L-cysteinate + ADP <-> ATP + N-[(R)-pantothenoyl]-L-cysteinate | intracellular | 2.7.1.33 | AN9446_2 | -
(R)-4'-Phosphopantothenate:L-cysteine ligase | H(+) + diphosphate(3-) + AMP + N-[(R)-4-phosphonatopantothenoyl]-L-cysteinate <-> ATP + (R)-4'-phosphopantothenate + L-cysteine zwitterion | intracellular | 6.3.2.5 | AN4830_2 | -
(R)-4'-Phosphopantothenate:L-cysteine ligase | (R)-4'-phosphopantothenate + L-cysteine zwitterion + CTP(3-) <-> H(+) + diphosphate(3-) + CMP + N-[(R)-4-phosphonatopantothenoyl]-L-cysteinate | intracellular | 6.3.2.5 | AN4830_2 | -
ATP:pantothenate 4'-phosphotransferase | H(+) + (R)-4'-phosphopantothenate + ADP <-> ATP + (R)-pantothenate | intracellular | 2.7.1.33 | AN9446_2 | -

Genes: AN1823_2, AN8418_2, AN0385_2, AN4323_2, AN7876_2, AN4058_2, AN5138_2, AN6346_2, AN7358_2, AN4430_2, AN4956_2, AN0205_2, AN5447_2, AN7278_2, AN7043_2, AN6140_2, AN9446_2, AN4305_2, AN4830_2, AN1778_2, AN2526_2